One subsystem of EMBL GEMs Aliifodinibius roseus DSM 21986, a genome-scale metabolic model of Aliifodinibius roseus DSM 21986: 126 reactions and 112 genes.
The model file names no subsystems; reactions are grouped by the subsystem or pathway that their identifiers have in BiGG, VMH, KEGG or MetaCyc, so a group may be only a fragment of its pathway.

1. 4-amino-4-deoxychorismate synthase, EC 2.6.1.85
   Chorismate + L-Glutamine => 4-amino-4-deoxychorismate + L-Glutamate  (cytosol)
   Genes: WP_073058902.1 and WP_073059056.1

2. 4-aminobenzoate synthase, EC 4.1.3.38
   4-amino-4-deoxychorismate => 4-Aminobenzoate + H+ + Pyruvate  (cytosol)
   Genes: WP_084087933.1

3. Dihydropteroate synthase, EC 2.5.1.15
   4-Aminobenzoate + 6-hydroxymethyl-dihydropterin pyrophosphate => Dihydropteroate + Diphosphate  (cytosol)
   Genes: WP_084088400.1

4. Dihydrofolate synthase, EC 6.3.2.17
   ATP + Dihydropteroate + L-Glutamate => ADP + 7,8-Dihydrofolate + H+ + Phosphate  (cytosol)
   Genes: WP_073059351.1 or WP_084088400.1

5. Dihydrofolate reductase, EC 1.5.1.3
   7,8-Dihydrofolate + H+ + NADPH <=> NADP+ + 5,6,7,8-Tetrahydrofolate  (cytosol)
   Genes: WP_073061261.1 or WP_073066474.1

6. 1-deoxy-D-xylulose 5-phosphate synthase, EC 2.2.1.7
   Glyceraldehyde 3-phosphate + H+ + Pyruvate => CO2 + 1-deoxy-D-xylulose 5-phosphate  (cytosol)
   Genes: WP_073064804.1

7. 1-deoxy-D-xylulose reductoisomerase, EC 1.1.1.267
   1-deoxy-D-xylulose 5-phosphate + H+ + NADPH => 2-C-methyl-D-erythritol 4-phosphate + NADP+  (cytosol)
   Genes: WP_073058896.1

8. 2-C-methyl-D-erythritol 4-phosphate cytidylyltransferase, EC 2.7.7.60
   2-C-methyl-D-erythritol 4-phosphate + CTP + H+ => 4-(cytidine 5'-diphospho)-2-C-methyl-D-erythritol + Diphosphate  (cytosol)
   Genes: WP_073059887.1

9. 4-(cytidine 5'-diphospho)-2-C-methyl-D-erythritol kinase, EC 2.7.1.148
   4-(cytidine 5'-diphospho)-2-C-methyl-D-erythritol + ATP => 2-phospho-4-(cytidine 5'-diphospho)-2-C-methyl-D-erythritol + ADP + H+  (cytosol)
   Genes: WP_073061599.1

10. 2-C-methyl-D-erythritol 2,4-cyclodiphosphate synthase, EC 4.6.1.12
   2-phospho-4-(cytidine 5'-diphospho)-2-C-methyl-D-erythritol => 2-C-methyl-D-erythritol 2,4-cyclodiphosphate + CMP  (cytosol)
   Genes: WP_073059890.1

11. 2C-methyl-D-erythritol 2,4 cyclodiphosphate dehydratase
   2-C-methyl-D-erythritol 2,4-cyclodiphosphate + NADH => 1-hydroxy-2-methyl-2-(E)-butenyl 4-diphosphate + H2O + NAD+  (cytosol)
   Genes: WP_073059048.1

12. 1-hydroxy-2-methyl-2-(E)-butenyl 4-diphosphate reductase (dmpp), EC 1.17.1.2
   H+ + 1-hydroxy-2-methyl-2-(E)-butenyl 4-diphosphate + NADH => Dimethylallyl diphosphate + H2O + NAD+  (cytosol)
   Genes: WP_073062581.1

13. Dimethylallyltranstransferase, EC 2.5.1.1
   Dimethylallyl diphosphate + Isopentenyl diphosphate => Geranyl diphosphate + Diphosphate  (cytosol)
   Genes: WP_073063479.1 or WP_073065345.1

14. Geranyltranstransferase, EC 2.5.1.10
   Geranyl diphosphate + Isopentenyl diphosphate => Farnesyl diphosphate + Diphosphate  (cytosol)
   Genes: WP_073063479.1 or WP_073065345.1

15. Heme O synthase, EC 2.5.1.-
   Farnesyl diphosphate + H2O + Protoheme => Heme O + Diphosphate  (cytosol)
   Genes: WP_073060295.1

16. Octaprenyl pyrophosphate synthase, EC 2.5.1.90
   Farnesyl diphosphate + 5 Isopentenyl diphosphate => All-trans-Octaprenyl diphosphate + 5 Diphosphate  (cytosol)
   Genes: WP_073065345.1

17. 1,4-dihydroxy-2-naphthoate octaprenyltransferase
   1,4-Dihydroxy-2-naphthoate + All-trans-Octaprenyl diphosphate => 2-Demethylmenaquinone 8 + CO2 + H+ + Diphosphate  (cytosol)
   Genes: WP_073059041.1

18. S-adenosylmethione:2-demethylmenaquinone methyltransferase
   2-Demethylmenaquinone 8 + S-Adenosyl-L-methionine => S-Adenosyl-L-homocysteine + H+ + Menaquinone 8  (cytosol)
   Genes: WP_084087916.1

19. L-aspartate oxidase
   L-Aspartate + Menaquinone 8 => H+ + Iminoaspartate + Menaquinol 8  (cytosol)
   Genes: WP_073063810.1

20. Quinolinate synthase, EC 2.5.1.72
   Dihydroxyacetone phosphate + Iminoaspartate => 2 H2O + Phosphate + Quinolinate  (cytosol)
   Genes: WP_073063816.1

21. Nicotinate-nucleotide diphosphorylase (carboxylating), EC 2.4.2.19
   2 H+ + 5-Phospho-alpha-D-ribose 1-diphosphate + Quinolinate => CO2 + Nicotinate D-ribonucleotide + Diphosphate  (cytosol)
   Genes: WP_073063813.1

22. 1,4-dihydroxy-2-naphthoate octaprenyltransferase, EC 2.5.1.74
   1,4-Dihydroxy-2-naphthoate + H+ + All-trans-Octaprenyl diphosphate => 2-Demethylmenaquinol 8 + CO2 + Diphosphate  (cytosol)
   Genes: WP_073059041.1

23. S-adenosylmethione:2-demthylmenaquinole methyltransferase (menaquinone 8), EC 2.1.1.163
   2-Demethylmenaquinol 8 + S-Adenosyl-L-methionine => S-Adenosyl-L-homocysteine + H+ + Menaquinol 8  (cytosol)
   Genes: WP_073060209.1 or WP_073063643.1 or WP_084087916.1

24. Undecaprenyl diphosphate synthase, EC 2.5.1, 2.5.1.31, 2.5.1.
   Farnesyl diphosphate + 8 Isopentenyl diphosphate => 8 Diphosphate + Undecaprenyl diphosphate  (cytosol)
   Genes: WP_073059727.1

25. Isopentenyl-diphosphate D-isomerase, EC 5.3.3.2
   Isopentenyl diphosphate <=> Dimethylallyl diphosphate  (cytosol)
   Genes: WP_073063348.1

26. 1-hydroxy-2-methyl-2-(E)-butenyl 4-diphosphate reductase (ipdp), EC 1.17.1.2
   H+ + 1-hydroxy-2-methyl-2-(E)-butenyl 4-diphosphate + NADH => H2O + Isopentenyl diphosphate + NAD+  (cytosol)
   Genes: WP_073062581.1

27. Pyridoxine 5'-phosphate synthase
   1-deoxy-D-xylulose 5-phosphate + NAD+ + O-Phospho-4-hydroxy-L-threonine => CO2 + H+ + 2 H2O + NADH + Pyridoxine 5'-phosphate + Phosphate  (cytosol)
   Genes: WP_073059211.1 and WP_073063194.1

28. Pyridoxine 5'-phosphate oxidase, EC 1.4.3.5
   O2 + Pyridoxine 5'-phosphate => Hydrogen peroxide + Pyridoxal 5'-phosphate  (cytosol)
   Genes: WP_073060354.1

29. D-alanine transaminase
   D-Alanine + Pyridoxal 5'-phosphate => Pyridoxamine 5'-phosphate + Pyruvate  (cytosol)
   Genes: WP_073066743.1

30. Hypothetical enyme, EC 3.1.3.74
   H2O + Pyridoxamine 5'-phosphate => Phosphate + Pyridoxamine  (cytosol)
   Genes: WP_073059045.1

31. Pyridoxamine 5'-phosphate oxidase, EC 1.4.3.5
   H2O + O2 + Pyridoxamine 5'-phosphate => Hydrogen peroxide + Ammonium + Pyridoxal 5'-phosphate  (cytosol)
   Genes: WP_073060354.1

32. Alanine transaminase
   L-Alanine + Pyridoxal 5'-phosphate => Pyridoxamine 5'-phosphate + Pyruvate  (cytosol)
   Genes: WP_073066743.1

33. Pyridoxal 5-phosphate phosphatase, EC 3.1.3.74
   H2O + Pyridoxal 5'-phosphate => Phosphate + Pyridoxal  (cytosol)
   Genes: WP_073059045.1 or WP_084088434.1

34. Pyridoxal kinase, EC 2.7.1.35
   ATP + Pyridoxal => ADP + H+ + Pyridoxal 5'-phosphate  (cytosol)

35. Pyridoxine 5-phosphate phosphatase, EC 3.1.3.74
   H2O + Pyridoxine 5'-phosphate => Phosphate + Pyridoxine  (cytosol)
   Genes: WP_073059045.1

36. Thiazole phosphate synthesis
   ATP + Dehydroglycine + 1-deoxy-D-xylulose 5-phosphate + H+ + IscS with bound sulfur + NADPH => 4-Methyl-5-(2-phosphoethyl)-thiazole + AMP + CO2 + 2 H2O + IscS sulfur acceptor protein + NADP+ + Diphosphate  (cytosol)

37. Thiamine-phosphate diphosphorylase, EC 2.5.1.3
   2-Methyl-4-amino-5-hydroxymethylpyrimidine diphosphate + 4-Methyl-5-(2-phosphoethyl)-thiazole + H+ => Diphosphate + Thiamin monophosphate  (cytosol)
   Genes: WP_073067462.1 or WP_084088399.1

38. Thiamine-phosphate kinase, EC 2.7.4.16
   ATP + Thiamin monophosphate => ADP + Thiamine diphosphate  (cytosol)
   Genes: WP_084088402.1

39. ISC Cysteine desulfuration
   L-Cysteine + IscS sulfur acceptor protein => L-Alanine + IscS with bound sulfur  (cytosol)
   Genes: WP_073061200.1

40. Glutamyl-tRNA synthetase, EC 6.1.1.24
   ATP + L-Glutamate + TRNA (Glu) => AMP + L-Glutamyl-tRNA(Glu) + Diphosphate  (cytosol)
   Genes: WP_073059256.1

41. Glutamyl-tRNA reductase, EC 1.2.1.70
   L-Glutamyl-tRNA(Glu) + H+ + NADPH => L-Glutamate 1-semialdehyde + NADP+ + TRNA (Glu)  (cytosol)
   Genes: WP_073059622.1

42. Glutamate-1-semialdehyde aminotransferase, EC 5.4.3.8
   L-Glutamate 1-semialdehyde <=> 5-Amino-4-oxopentanoate  (cytosol)
   Genes: WP_073059631.1

43. Porphobilinogen synthase, EC 4.2.1.24
   2 5-Amino-4-oxopentanoate => H+ + 2 H2O + Porphobilinogen  (cytosol)
   Genes: WP_073059629.1

44. Hydroxymethylbilane synthase, EC 4.3.1.8
   H2O + 4 Porphobilinogen => Hydroxymethylbilane + 4 Ammonium  (cytosol)
   Genes: WP_073059625.1

45. Uroporphyrinogen-III synthase, EC 4.2.1.75
   Hydroxymethylbilane => H2O + Uroporphyrinogen III  (cytosol)
   Genes: WP_073066703.1 or WP_073067270.1 or WP_084088015.1

46. Uroporphyrinogen methyltransferase, EC 2.1.1.107
   2 S-Adenosyl-L-methionine + Uroporphyrinogen III => 2 S-Adenosyl-L-homocysteine + Dihydrosirohydrochlorin + H+  (cytosol)
   Genes: WP_073067270.1 or WP_084088385.1

47. Sirohydrochlorin dehydrogenase (NAD), EC 1.3.1.76
   Dihydrosirohydrochlorin + NAD+ => H+ + NADH + Sirohydrochlorin  (cytosol)
   Genes: WP_073067270.1 or WP_084088385.1

48. Sirohydrochlorin ferrochelatase, EC 4.99.1.4
   Fe2+ + Sirohydrochlorin => 3 H+ + Siroheme  (cytosol)
   Genes: WP_073067270.1 or WP_084088385.1

49. Uroporphyrinogen decarboxylase (uroporphyrinogen III), EC 4.1.1.37
   4 H+ + Uroporphyrinogen III => 4 CO2 + Coproporphyrinogen III  (cytosol)
   Genes: WP_073059925.1

50. Coproporphyrinogen oxidase (O2 required), EC 1.3.3.3
   Coproporphyrinogen III + 2 H+ + O2 => 2 CO2 + 2 H2O + Protoporphyrinogen IX  (cytosol)
   Genes: WP_073059928.1 or WP_073067443.1

51. Protoporphyrinogen oxidase (aerobic), EC 1.3.3.4
   1.5 O2 + Protoporphyrinogen IX => 3 H2O + Protoporphyrin  (cytosol)
   Genes: WP_073059825.1 or WP_073059997.1

52. Ferrochelatase, EC 4.99.1.1
   Fe2+ + Protoporphyrin => 2 H+ + Protoheme  (cytosol)
   Genes: WP_073059620.1

53. Protoporphyrinogen oxidase (anaerobic), EC 1.3.3.4
   3 Fumarate + Protoporphyrinogen IX => Protoporphyrin + 3 Succinate  (cytosol)
   Genes: WP_073059997.1

54. Oxygen Independent coproporphyrinogen-III oxidase, EC 1.3.99.22
   2 S-Adenosyl-L-methionine + Coproporphyrinogen III => 2 CO2 + 2 5'-Deoxyadenosine + 2 L-Methionine + Protoporphyrinogen IX  (cytosol)
   Genes: WP_084088147.1

55. 5'-deoxyadenosine nuclosidase
   5'-Deoxyadenosine + H2O => 5'-deoxyribose + Adenine  (cytosol)

56. O-Phospho-4-hydroxy-L-threonine:2-oxoglutarate aminotransferase, EC 2.6.1.52
   L-Glutamate + 2-Oxo-3-hydroxy-4-phosphobutanoate <=> 2-Oxoglutarate + O-Phospho-4-hydroxy-L-threonine  (cytosol)
   Genes: WP_073061361.1

57. 4-Hydroxy-L-threonine synthase, EC 4.2.3.1
   H2O + O-Phospho-4-hydroxy-L-threonine => 4-Hydroxy-L-threonine + Phosphate  (cytosol)
   Genes: WP_073060535.1

58. 4-Hydroxy-L-threonine kinase, EC 2.7.1
   4-Hydroxy-L-threonine + ATP => ADP + H+ + O-Phospho-4-hydroxy-L-threonine  (cytosol)

59. Aspartate 1-decarboxylase, EC 4.1.1.15
   L-Aspartate + H+ => Beta-Alanine + CO2  (cytosol)
   Genes: WP_073061549.1 or WP_073065776.1

60. Pantothenate synthase, EC 6.3.2.1
   Beta-Alanine + ATP + (R)-Pantoate => AMP + H+ + (R)-Pantothenate + Diphosphate  (cytosol)
   Genes: WP_073061778.1 or WP_073062579.1

61. Pantothenate kinase, EC 2.7.1.33
   ATP + (R)-Pantothenate => D-4'-Phosphopantothenate + ADP + H+  (cytosol)
   Genes: WP_073060129.1 or WP_073061851.1

62. Phosphopantothenate-cysteine ligase, EC 6.3.2.5
   D-4'-Phosphopantothenate + CTP + L-Cysteine => N-((R)-4-Phosphopantothenoyl)-L-cysteine + CMP + H+ + Diphosphate  (cytosol)
   Genes: WP_073060188.1

63. Phosphopantothenoylcysteine decarboxylase, EC 4.1.1.36
   N-((R)-4-Phosphopantothenoyl)-L-cysteine + H+ => CO2 + Pantetheine 4'-phosphate  (cytosol)
   Genes: WP_073060188.1

64. Pantetheine-phosphate adenylyltransferase, EC 2.7.7.3
   ATP + H+ + Pantetheine 4'-phosphate => Dephospho-CoA + Diphosphate  (cytosol)
   Genes: WP_073067393.1

65. Dephospho-CoA kinase, EC 2.7.1.24
   ATP + Dephospho-CoA => ADP + CoA + H+  (cytosol)
   Genes: WP_073058978.1

66. L-aspartate oxidase
   L-Aspartate + Ubiquinone-8 => H+ + Iminoaspartate + Ubiquinol-8  (cytosol)
   Genes: WP_073063810.1

67. L-aspartate oxidase, EC 1.5.99
   L-Aspartate + Fumarate => H+ + Iminoaspartate + Succinate  (cytosol)
   Genes: WP_073063810.1

68. L-aspartate oxidase, EC 1.4.3.16
   L-Aspartate + O2 => H+ + Hydrogen peroxide + Iminoaspartate  (cytosol)
   Genes: WP_073063810.1

69. Biotin synthase, EC 2.8.1.6
   Dethiobiotin + 2 Sulfur <=> Biotin + Hydrogen sulfide  (cytosol)

70. Chorismate pyruvate lyase, EC 4.1.3.40
   Chorismate => 4-Hydroxybenzoate + Pyruvate  (cytosol)
   Genes: WP_073058902.1

71. 3,4-Dihydroxy-2-butanone-4-phosphate synthase, EC 4.1.99.12
   D-Ribulose 5-phosphate => 3,4-dihydroxy-2-butanone 4-phosphate + Formate + H+  (cytosol)
   Genes: WP_073061455.1

72. Riboflavin synthase, EC 2.5.1.78
   4-(1-D-Ribitylamino)-5-aminouracil + 3,4-dihydroxy-2-butanone 4-phosphate => 6,7-Dimethyl-8-(1-D-ribityl)lumazine + 2 H2O + Phosphate  (cytosol)
   Genes: WP_073059725.1 or WP_073067405.1 or (WP_073059725.1 and WP_073067405.1)

73. Riboflavin synthase, EC 2.5.1.9
   2 6,7-Dimethyl-8-(1-D-ribityl)lumazine => 4-(1-D-Ribitylamino)-5-aminouracil + Riboflavin  (cytosol)
   Genes: WP_073059725.1 or (WP_073059725.1 and WP_073067405.1)

74. Flavin reductase, EC 1.5.1.41
   H+ + NADPH + Riboflavin => NADP+ + Reduced riboflavin  (cytosol)
   Genes: WP_073060980.1

75. Flavin reductase (NAD), EC 1.5.1.41
   H+ + NADH + Riboflavin => NAD+ + Reduced riboflavin  (cytosol)
   Genes: WP_073060980.1

76. Riboflavin kinase, EC 2.7.1.26
   ATP + Riboflavin => ADP + FMN + H+  (cytosol)
   Genes: WP_073058985.1 or WP_073061125.1

77. FMN adenylyltransferase, EC 2.7.7.2
   ATP + FMN + H+ => FAD + Diphosphate  (cytosol)
   Genes: WP_073058985.1

78. FMN reductase, EC 1.5.1.42
   FMN + H+ + NADH => Reduced FMN + NAD+  (cytosol)
   Genes: WP_073061788.1

79. Erythrose 4-phosphate dehydrogenase, EC 1.2.1.72
   D-Erythrose 4-phosphate + H2O + NAD+ <=> 4-Phospho-D-erythronate + 2 H+ + NADH  (cytosol)
   Genes: WP_073067255.1

80. Erythronate 4-phosphate (4per) dehydrogenase, EC 1.1.1.290
   4-Phospho-D-erythronate + NAD+ <=> H+ + NADH + 2-Oxo-3-hydroxy-4-phosphobutanoate  (cytosol)
   Genes: WP_073059167.1 or WP_073059760.1

81. GDP diphosphokinase, EC 2.7.6.5
   ATP + GDP => AMP + H+ + Guanosine 3',5'-bis(diphosphate)  (cytosol)
   Genes: WP_073067243.1

82. Guanosine-3',5'-bis(diphosphate) 3'-diphosphatase, EC 3.1.7.2
   H2O + Guanosine 3',5'-bis(diphosphate) => GDP + Diphosphate  (cytosol)
   Genes: WP_073059006.1

83. Glutathione oxidoreductase, EC 1.8.1.7
   Oxidized glutathione + H+ + NADPH <=> 2 Reduced glutathione + NADP+  (cytosol)

84. Glutathione hydralase (periplasmic), EC 3.4.19, 3.4.19.13
   Reduced glutathione + H2O => Cys-Gly + L-Glutamate  (periplasm)
   Genes: WP_084088062.1

85. GTP cyclohydrolase I, EC 3.5.4.16
   GTP + H2O => 2-Amino-4-hydroxy-6-(erythro-1,2,3-trihydroxypropyl)dihydropteridine triphosphate + Formate + H+  (cytosol)
   Genes: WP_073062683.1 or WP_073068106.1

86. Dihydroneopterin triphosphate pyrophosphatase, EC 3.6.1.67
   2-Amino-4-hydroxy-6-(erythro-1,2,3-trihydroxypropyl)dihydropteridine triphosphate + H2O => Dihydroneopterin monophosphate + H+ + Diphosphate  (cytosol)
   Genes: WP_073059470.1 or WP_073059597.1 or WP_073060318.1 or WP_073065933.1

87. Dihydroneopterin monophosphate dephosphorylase, EC 3.6.1.-
   Dihydroneopterin monophosphate + H2O => Dihydroneopterin + Phosphate  (cytosol)
   Genes: WP_073059597.1 or WP_073065933.1

88. Dihydroneopterin aldolase reversible, EC 4.1.2.25
   Dihydroneopterin <=> 6-hydroxymethyl dihydropterin + Glycolaldehyde  (cytosol)
   Genes: WP_073059821.1 or WP_073066630.1

89. 6-hydroxymethyl-dihydropterin pyrophosphokinase, EC 2.7.6.3
   6-hydroxymethyl dihydropterin + ATP => 6-hydroxymethyl-dihydropterin pyrophosphate + AMP + H+  (cytosol)
   Genes: WP_073059819.1

90. GTP cyclohydrolase II (25drapp), EC 3.5.4.25
   GTP + 3 H2O => 2,5-Diamino-6-(ribosylamino)-4-(3H)-pyrimidinone 5'-phosphate + Formate + 2 H+ + Diphosphate  (cytosol)
   Genes: WP_073061455.1

91. Diaminohydroxyphosphoribosylaminopryrimidine deaminase (25drapp), EC 3.5.4.26
   2,5-Diamino-6-(ribosylamino)-4-(3H)-pyrimidinone 5'-phosphate + H+ + H2O => 5-Amino-6-(5'-phosphoribosylamino)uracil + Ammonium  (cytosol)
   Genes: WP_073067477.1

92. 5-amino-6-(5-phosphoribosylamino)uracil reductase, EC 1.1.1.193
   5-Amino-6-(5'-phosphoribosylamino)uracil + H+ + NADPH => 5-Amino-6-(5'-phosphoribitylamino)uracil + NADP+  (cytosol)
   Genes: WP_073067477.1 or (WP_073059725.1 and WP_073067405.1)

93. Pyrimidine phosphatase, EC 3.1.3.-
   5-Amino-6-(5'-phosphoribitylamino)uracil + H2O => 4-(1-D-Ribitylamino)-5-aminouracil + Phosphate  (cytosol)
   Genes: WP_073059725.1 and WP_073067405.1

94. GTP diphosphokinase, EC 2.7.6.5
   ATP + GTP => AMP + Guanosine 3'-diphosphate 5'-triphosphate + H+  (cytosol)
   Genes: WP_073067243.1

95. Guanosine 3'-diphosphate 5'-triphosphate 3'-diphosphatase, EC 3.1.7.2
   Guanosine 3'-diphosphate 5'-triphosphate + H2O => GTP + Diphosphate  (cytosol)
   Genes: WP_073059006.1

96. Guanosine-5'-triphosphate,3'-diphosphate diphosphatase, EC 3.6.1.40
   Guanosine 3'-diphosphate 5'-triphosphate + H2O => H+ + Phosphate + Guanosine 3',5'-bis(diphosphate)  (cytosol)
   Genes: WP_084088182.1

97. Hydroxymethylpyrimidine kinase (ATP), EC 2.7.1.49
   4-Amino-5-hydroxymethyl-2-methylpyrimidine + ATP => 4-Amino-2-methyl-5-phosphomethylpyrimidine + ADP + H+  (cytosol)
   Genes: WP_073067462.1

98. Phosphomethylpyrimidine kinase, EC 2.7.4.7
   4-Amino-2-methyl-5-phosphomethylpyrimidine + ATP => 2-Methyl-4-amino-5-hydroxymethylpyrimidine diphosphate + ADP  (cytosol)
   Genes: WP_073067462.1

99. Isochorismate synthase, EC 5.4.4.2
   Chorismate <=> Isochorismate  (cytosol)
   Genes: WP_073058953.1

100. Isochorismatase, EC 3.3.2.1
   H2O + Isochorismate => 2,3-Dihydro-2,3-dihydroxybenzoate + Pyruvate  (cytosol)

101. 2,3-dihydro-2,3-dihydroxybenzoate dehydrogenase, EC 1.3.1.28
   2,3-Dihydro-2,3-dihydroxybenzoate + NAD+ <=> 2,3-Dihydroxybenzoate + H+ + NADH  (cytosol)
   Genes: WP_073067918.1

102. 2,3-dihydroxybenzoate adenylate synthase, EC 2.7.7.58
   2,3-Dihydroxybenzoate + ATP + H+ => (2,3-Dihydroxybenzoyl)adenylate + Diphosphate  (cytosol)

103. Enterochelin synthase
   3 (2,3-Dihydroxybenzoyl)adenylate + 3 L-seryl-AMP => 6 AMP + Enterochelin + 6 H+  (cytosol)

104. Lipoyl(octanoyl) transferase
   H+ + Octanoyl-ACP (n-C8:0ACP) => Acyl carrier protein + Octanoate (protein bound)  (cytosol)
   Genes: WP_073065096.1

105. Lipoate synthase
   [4Fe-4S] iron-sulfur cluster + 2 S-Adenosyl-L-methionine + H+ + NAD+ + Octanoate (protein bound) => [2Fe-2S] iron-sulfur cluster + 2 5'-Deoxyadenosine + 2 Fe2+ + Lipoate (protein bound) + 2 L-Methionine + NADH  (cytosol)
   Genes: WP_084088251.1

106. Biotin synthase
   [2Fe-2S] iron-sulfur cluster + S-Adenosyl-L-methionine + Dethiobiotin => [2Fe-1S] desulfurated iron-sulfur cluster + Biotin + 5'-Deoxyadenosine + H+ + L-Methionine  (cytosol)

107. SUF [2Fe-2S] regeneration
   [2Fe-1S] desulfurated iron-sulfur cluster + ATP + H2O + SufBCD scaffold complex + SufSE with bound sulfur => ADP + 5 H+ + Phosphate + SufBCD with bound [2Fe-2S] cluster + SufSE sulfur acceptor complex  (cytosol)
   Genes: WP_073059389.1 and WP_073063373.1 and WP_073063376.1 and WP_073063379.1 and WP_073063381.1

108. SUF [2Fe-2S] Synthesis II
   ATP + FADH2 + 2 Fe2+ + H2O + SufBCD with bound [2Fe-2S] cluster + 2 SufSE with bound sulfur => ADP + FAD + 7 H+ + Phosphate + SufBCD with two bound [2Fe-2S] clusters + 2 SufSE sulfur acceptor complex  (cytosol)

109. SUF [4Fe-4S] Reduction
   FADH2 + 2 H+ + SufBCD with two bound [2Fe-2S] clusters => FAD + SufBCD with bound [4Fe-4S] cluster  (cytosol)
   Genes: WP_073063376.1 and WP_073063379.1 and WP_073063381.1

110. SUF [4Fe-4S] Transfer
   4 H+ + SufBCD with bound [4Fe-4S] cluster => [4Fe-4S] iron-sulfur cluster + SufBCD scaffold complex  (cytosol)

111. Iron-sulfur cluster damage (peroxide, spontaneous)
   2 [4Fe-4S] iron-sulfur cluster + 2 H+ + Hydrogen peroxide => 2 [3Fe-4S] damaged iron-sulfur cluster + 2 Fe3+ + 2 H2O  (cytosol)
   Genes: none (spontaneous)

112. Iron-sulfur cluster repair
   [3Fe-4S] damaged iron-sulfur cluster + Fe2+ => [4Fe-4S] iron-sulfur cluster  (cytosol)
   Genes: WP_073062247.1

113. SUF Cysteine desulfuration
   L-Cysteine + SufSE sulfur acceptor complex => L-Alanine + SufSE with bound sulfur  (cytosol)
   Genes: WP_073059389.1 and WP_073063373.1

114. 3-methyl-2-oxobutanoate hydroxymethyltransferase, EC 2.1.2.11
   3-Methyl-2-oxobutanoate + H2O + 5,10-Methylenetetrahydrofolate => 2-Dehydropantoate + 5,6,7,8-Tetrahydrofolate  (cytosol)
   Genes: WP_073060203.1

115. 2-dehydropantoate 2-reductase, EC 1.1.1.169
   2-Dehydropantoate + H+ + NADPH => NADP+ + (R)-Pantoate  (cytosol)
   Genes: WP_073067288.1

116. NAD diphosphatase, EC 3.6.1.9
   H2O + NAD+ => AMP + 2 H+ + NMN  (cytosol)
   Genes: WP_073060221.1

117. NAD kinase, EC 2.7.1.23
   ATP + NAD+ => ADP + H+ + NADP+  (cytosol)
   Genes: WP_073059591.1

118. NAD synthase (nh3), EC 6.3.1.5
   ATP + Deamino-NAD+ + Ammonium => AMP + H+ + NAD+ + Diphosphate  (cytosol)
   Genes: WP_073067305.1

119. Nmn hydrolysis, EC 3.1.3.5
   H2O + NMN => Phosphate + N Ribosylnicotinamide C11H15N2O5  (extracellular space)
   Genes: WP_073062679.1

120. Nicotinamidase, EC 3.5.1.19
   H2O + Nicotinamide => Nicotinate + Ammonium  (cytosol)
   Genes: WP_073058796.1 or WP_073063504.1 or WP_073065365.1

121. Nicotinic acid mononucleotide pyrophosphorylase, EC 6.3.4.21
   ATP + H2O + Nicotinate + 5-Phospho-alpha-D-ribose 1-diphosphate => ADP + Nicotinate D-ribonucleotide + Phosphate + Diphosphate  (cytosol)
   Genes: WP_073058797.1

122. (L-seryl)adenylate synthase
   ATP + H+ + L-Serine <=> Diphosphate + L-seryl-AMP  (cytosol)
   Genes: WP_073058878.1

123. O-succinylbenzoate-CoA synthase, EC 4.2.1.113
   2-Succinyl-6-hydroxy-2,4-cyclohexadiene-1-carboxylate => H2O + O-Succinylbenzoate  (cytosol)
   Genes: WP_073059040.1

124. O-succinylbenzoate-CoA ligase, EC 6.2.1.26
   ATP + CoA + O-Succinylbenzoate => AMP + Diphosphate + O-Succinylbenzoyl-CoA  (cytosol)
   Genes: WP_084087943.1

125. Naphthoate synthase, EC 4.1.3.36
   O-Succinylbenzoyl-CoA => CoA + 1,4-Dihydroxy-2-naphthoate  (cytosol)
   Genes: WP_073058950.1

126. Tyrosine lyase, EC 4.1.99.19
   S-Adenosyl-L-methionine + NADPH + L-Tyrosine => P-Cresol + 5'-Deoxyadenosine + Dehydroglycine + H+ + L-Methionine + NADP+  (cytosol)
   Genes: WP_073067453.1

Genes: WP_073060535.1, WP_084087933.1, WP_073058902.1, WP_073059056.1, WP_073066743.1, WP_073060209.1, WP_073063643.1, WP_084087916.1, WP_073067477.1, WP_073059725.1, WP_073067405.1, WP_073061549.1, WP_073065776.1, WP_073063810.1, WP_073061599.1, WP_073059928.1, WP_073067443.1, WP_084088147.1, WP_073061455.1, WP_073067918.1, WP_073061261.1, WP_073066474.1, WP_073059351.1, WP_084088400.1, WP_073059041.1, WP_073059821.1, WP_073066630.1, WP_073063479.1, WP_073065345.1, WP_073062581.1, WP_073059597.1, WP_073065933.1, WP_073059470.1, WP_073060318.1, WP_073058978.1, WP_073067288.1, WP_073058896.1, WP_073064804.1, WP_073067255.1, WP_073059620.1, WP_073062247.1, WP_073060980.1, WP_073058985.1, WP_073061788.1, WP_073059631.1, WP_073067243.1, WP_073059006.1, WP_073059622.1, WP_073059256.1, WP_084088062.1, WP_073062683.1, WP_073068106.1, WP_084088182.1, WP_073060295.1, WP_073059625.1, WP_073067462.1, WP_073059819.1, WP_073059045.1, WP_073058953.1, WP_073061200.1, WP_073063348.1, WP_073065096.1, WP_084088251.1, WP_073059048.1, WP_073059890.1, WP_073059887.1, WP_073060203.1, WP_073060221.1, WP_073059591.1, WP_073067305.1, WP_073058797.1, WP_073062679.1, WP_073058796.1, WP_073063504.1, WP_073065365.1, WP_073063813.1, WP_073058950.1, WP_073061361.1, WP_073061778.1, WP_073062579.1, WP_073060354.1, WP_073059211.1, WP_073063194.1, WP_073059167.1, WP_073059760.1, WP_073060129.1, WP_073061851.1, WP_073059629.1, WP_073060188.1, WP_073059825.1, WP_073059997.1, WP_073067393.1, WP_084088434.1, WP_073063816.1, WP_073061125.1, WP_073059389.1, WP_073063373.1, WP_073063376.1, WP_073063379.1, WP_073063381.1, WP_073058878.1, WP_073067270.1, WP_084088385.1, WP_084087943.1, WP_073059040.1, WP_084088402.1, WP_084088399.1, WP_073067453.1, WP_073059727.1, WP_073066703.1, WP_084088015.1, WP_073059925.1

Subsystem: Cofactor and Prosthetic Group Biosynthesis